Protein modification > glycosylation > N-linked glycosylation > dolichol-phosphate biosynthesis > polyprenol reductase (PPRD)
Aegilops tauschii, MapMan bin assignment (PLAZA 5.0)

Identifier: 18.1.1.1.1
Parent bin: Protein modification > glycosylation > N-linked glycosylation > dolichol-phosphate biosynthesis

Genes assigned to this bin (1):
- AET2Gv20886100
